A KEGG organism pathway
Organism: Planktothrix agardhii (Prokaryotes > Bacteria > Cyanobacteriota > Planktothrix)
Genes are placed on KEGG's reference pathway by orthology. The organism may not use every step.

## Reaction sequence 1
(1) L-Aspartate => Iminoaspartate. L-Aspartate + Oxygen <=> Iminoaspartate + Hydrogen peroxide (R00481, EC 1.4.3.16). Catalysed by L-aspartate oxidase: NIES204_24000.
(2) Iminoaspartate => Quinolinate. Quinolinate + 2 H2O + Orthophosphate <=> Iminoaspartate + Glycerone phosphate (R04292, EC 2.5.1.72). Catalysed by quinolinate synthase: NIES204_28720.
(3) Quinolinate => Nicotinate D-ribonucleotide. Nicotinate D-ribonucleotide + Diphosphate + CO2 <=> Quinolinate + 5-Phospho-alpha-D-ribose 1-diphosphate (R03348, EC 2.4.2.19). Catalysed by nicotinate-nucleotide pyrophosphorylase (carboxylating): NIES204_02530.
(4) Nicotinate D-ribonucleotide <=> Deamino-NAD+. ATP + Nicotinate D-ribonucleotide <=> Diphosphate + Deamino-NAD+ (R03005, EC 2.7.7.18). Catalysed by nicotinate-nucleotide adenylyltransferase: nadD (NIES204_37970).
(5) Deamino-NAD+ => NAD+. ATP + Deamino-NAD+ + L-Glutamine + H2O <=> AMP + Diphosphate + NAD+ + L-Glutamate (R00257, EC 6.3.5.1). Catalysed by NAD+ synthase (glutamine-hydrolysing): nadE (NIES204_24600).

## Further reactions
* Succinate semialdehyde => Succinate. Succinate semialdehyde + NAD+ + H2O <=> Succinate + NADH + H+ (R00713, EC 1.2.1.16). Catalysed by succinate-semialdehyde dehydrogenase / glutarate-semialdehyde dehydrogenase: NIES204_22090.
* Succinate semialdehyde => Succinate. Succinate semialdehyde + NADP+ + H2O <=> Succinate + NADPH + H+ (R00714, EC 1.2.1.16, 1.2.1.79). Catalysed by succinate-semialdehyde dehydrogenase / glutarate-semialdehyde dehydrogenase: NIES204_22090.
* Nicotinate D-ribonucleotide => Nicotinate D-ribonucleoside. Nicotinate D-ribonucleotide + H2O <=> Nicotinate D-ribonucleoside + Orthophosphate (R03346, EC 3.1.3.5). Catalysed by 5'/3'-nucleotidase: NIES204_07050, NIES204_07240; 5'-nucleotidase / UDP-sugar diphosphatase: phoA (NIES204_02510), NIES204_12120.
* Nicotinamide D-ribonucleotide <=> NAD+. ATP + Nicotinamide D-ribonucleotide <=> Diphosphate + NAD+ (R00137, EC 2.7.7.18). Catalysed by nicotinate-nucleotide adenylyltransferase: nadD.
* NAD+ => NADP+. ATP + NAD+ <=> ADP + NADP+ (R00104, EC 2.7.1.23). Catalysed by NAD+ kinase: ppnK_1 (NIES204_02140), ppnK_2 (NIES204_03060).
* NAD+ <=> NADP+. NADPH + NAD+ + H+ <=> NADP+ + NADH + H+ (R13176, EC 7.1.1.1). Catalysed by proton-translocating NAD(P)+ transhydrogenase subunit alpha: pntA2 (NIES204_30360), pntA (NIES204_30370); proton-translocating NAD(P)+ transhydrogenase subunit beta: pntB (NIES204_30350).
* Nicotinamide D-ribonucleotide => Nicotinamide-beta-riboside. Nicotinamide D-ribonucleotide + H2O <=> Nicotinamide-beta-riboside + Orthophosphate (R02323, EC 3.1.3.5). Catalysed by 5'/3'-nucleotidase: NIES204_07050, NIES204_07240; 5'-nucleotidase / UDP-sugar diphosphatase: phoA, NIES204_12120.

## Compounds on the reference map, across all species
NAD+; NADP+; Pyruvate; Succinate; L-Aspartate; Glycerone phosphate; Fumarate; Nicotinamide; Propanoate; Succinate semialdehyde; Nicotinate; 4-Aminobutanoate; Nicotinamide D-ribonucleotide; Nicotine; Deamino-NAD+; 2,3-Dimethylmaleate; 6-Hydroxynicotinate; (S)-6-Hydroxynicotine; 2,5-Dihydroxypyridine; Nicotinate D-ribonucleotide; 6-Hydroxypseudooxynicotine; Maleic acid; Maleamate; Methylitaconate; 1-Methylnicotinamide; 2-Methyleneglutarate; (R)-6-Hydroxynicotine; 2,6-Dihydroxypyridine; Nicotinamide-beta-riboside; 2,3,6-Trihydroxypyridine; (2R,3S)-2,3-Dimethylmalate; Quinolinate; 6-Oxo-1,4,5,6-tetrahydronicotinate; Nicotinurate; Iminoaspartate; Nicotinate D-ribonucleoside; N1-Methyl-2-pyridone-5-carboxamide; N1-Methyl-4-pyridone-5-carboxamide; 1-Methylpyrrolinium; 2,6-Dihydroxynicotinate; 2,6-Dihydroxypseudooxynicotine; 4-Methylaminobutyrate; 2,6-Dihydroxy-N-methylmyosmine; Blue pigment; 2-Formylglutarate; (R)-Nicotine; (S)-2-(Hydroxymethyl)glutarate; N-Formylmaleamic acid; 4-Oxo-1-(3-pyridyl)-1-butanone; 3-Succinoylpyridine; 6-Hydroxy-3-succinoylpyridine; Pseudooxynicotine; 3,3'-Bipyridine-2,2',5,5',6,6'-hexol; 5-(N-Methyl-4,5-dihydro-1H-pyrrol-2-yl)pyridin-2-ol; N-Methylmyosmine

This pathway is Nicotinate and nicotinamide metabolism - Planktothrix agardhii.
KEGG pathway pagh00760
Class: Metabolism > Metabolism of cofactors and vitamins

## Modules complete in this genome
* NAD biosynthesis, aspartate => quinolinate => NAD (M00115)

## Related pathways
* Citrate cycle (TCA cycle); Alanine, aspartate and glutamate metabolism; Tryptophan metabolism; Pyruvate metabolism; C5-Branched dibasic acid metabolism
